A KEGG organism pathway
Organism: Actibacterium sp. EMB200-NS6 (Prokaryotes > Bacteria > Alphaproteobacteria > Actibacterium)
The steps and any description are KEGG's general ones. This genome's genes are matched to them by orthology.
Only part of this genome's gene assignments is listed here.

Reactions:
- Vanillate => 3,4-Dihydroxybenzoate. Vanillate + Oxygen + NADH + H+ <=> 3,4-Dihydroxybenzoate + NAD+ + H2O + Formaldehyde (R05274, EC 1.14.13.82). Catalysed by vanillate monooxygenase: TQ29_16445.
- 3,4-Dihydroxybenzoate => 4-Carboxy-2-hydroxymuconate semialdehyde. 3,4-Dihydroxybenzoate + Oxygen <=> 4-Carboxy-2-hydroxymuconate semialdehyde (R01632, EC 1.13.11.8). Catalysed by protocatechuate 4,5-dioxygenase, beta chain: TQ29_16210.
- Crotonoyl-CoA => (S)-3-Hydroxybutanoyl-CoA. (S)-3-Hydroxybutanoyl-CoA <=> Crotonoyl-CoA + H2O (R03026, EC 4.2.1.17). Catalysed by enoyl-CoA hydratase: TQ29_17560.
- Benzamide => Benzoate. Benzamide + H2O <=> Benzoate + Ammonia (R05590, EC 3.5.1.4). Catalysed by amidase: TQ29_10210, TQ29_10215, TQ29_11630, TQ29_16050.
- 3-O-Methylgallate => 2-Pyrone-4,6-dicarboxylate. 3-O-Methylgallate + Oxygen <=> 2-Pyrone-4,6-dicarboxylate + Methanol (R04280, EC 1.13.11.8). Catalysed by protocatechuate 4,5-dioxygenase, beta chain: TQ29_16210.
- Gallate => (1E)-4-Oxobut-1-ene-1,2,4-tricarboxylate. Gallate + Oxygen <=> (1E)-4-Oxobut-1-ene-1,2,4-tricarboxylate (R09565, EC 1.13.11.8). Catalysed by protocatechuate 4,5-dioxygenase, beta chain: TQ29_16210.
- 3-O-Methylgallate => 4-Carboxy-2-hydroxy-6-methoxy-6-oxohexa-2,4-dienoate. 3-O-Methylgallate + Oxygen <=> 4-Carboxy-2-hydroxy-6-methoxy-6-oxohexa-2,4-dienoate (R09272, EC 1.13.11.8). Catalysed by protocatechuate 4,5-dioxygenase, beta chain: TQ29_16210.

Name of this pathway: Aminobenzoate degradation - Actibacterium sp. EMB200-NS6
KEGG pathway con00627
Class: Metabolism > Xenobiotics biodegradation and metabolism
